Valine, leucine and isoleucine degradation in Entamoeba histolytica HM-1:IMSS
Subsystem of Path2Models BMID000000141986, a genome-scale metabolic model of Entamoeba histolytica HM-1:IMSS. It holds 7 reactions and 2 genes.
The model assigns no subsystems; reactions are grouped by the KEGG pathway of their KEGG reaction, so a group may be only a fragment of its pathway. Arrows are two-way because the pipeline did not curate directions.

reaction | equation | compartment | EC | gene rule | PMID
MNXR5949_i: L-Isoleucine:oxygen oxidoreductase (deaminating) | H2O + L-isoleucine zwitterion + dioxygen <=> NH4(+) + hydrogen peroxide + (S)-3-methyl-2-oxovalerate | intracellular | 1.4.3.2 | EHI_152310 | -
MNXR31743_i: L-Isoleucine:2-oxoglutarate aminotransferase | 2-oxoglutarate + L-isoleucine zwitterion <=> (S)-3-methyl-2-oxovalerate + L-glutamate | intracellular | 2.6.1.42, 2.6.1.67 | EHI_152310 | -
MNXR32586_i: L-Valine:2-oxoglutarate aminotransferase | 3-methyl-2-oxobutanoate + L-glutamate <=> L-valine zwitterion + 2-oxoglutarate | intracellular | 2.6.1.42, 2.6.1.6 | EHI_152310 | -
MNXR31792_i: L-Leucine:2-oxoglutarate aminotransferase | 4-methyl-2-oxopentanoate + L-glutamate <=> L-leucine zwitterion + 2-oxoglutarate | intracellular | 2.6.1.42, 2.6.1.6, 2.6.1.67 | EHI_152310 | -
MNXR5732_i: L-leucine:NAD+ oxidoreductase (deaminating) | H(+) + NADH(2-) + NH4(+) + 4-methyl-2-oxopentanoate <=> L-leucine zwitterion + H2O + NAD(+) | intracellular | 1.4.1.9 | EHI_152310 | -
MNXR15472_i: (S)-Methylmalonate semialdehyde:NAD+ oxidoreductase | H2O + NAD(+) + (S)-methylmalonate semialdehyde <=> 2 H(+) + NADH(2-) + methylmalonate(2-) | intracellular | 1.2.1.3 | EHI_042140 | -
MNXR14818_i: L-Valine:NAD+ oxidoreductase(deaminating) | H(+) + NADH(2-) + NH4(+) + 3-methyl-2-oxobutanoate <=> L-valine zwitterion + H2O + NAD(+) | intracellular | 1.4.1.23, 1.4.1.9 | EHI_152310 | -

Genes: EHI_152310, EHI_042140